Organism: Staphylococcus lloydii. Proteins placed by automatic annotation (unreviewed entries).

Sub-pathway: IMP from hypoxanthine
Step 1 of 1: hypoxanthine phosphoribosyltransferase (EC 2.4.2.8). Genes: hpt (ISP08_11385, A0A7T1B2D5)
  IMP + diphosphate = hypoxanthine + 5-phospho-alpha-D-ribose 1-diphosphate [RHEA:17973]
  GMP + diphosphate = guanine + 5-phospho-alpha-D-ribose 1-diphosphate [RHEA:25424]

Pathway: IMP biosynthesis via salvage pathway (purine metabolism) in Staphylococcus lloydii.
